One subsystem of Fumigatus_GEM (panAsp-GEM), a genome-scale metabolic model of Aspergillus fumigatus: 3 reactions and 4 genes.
The model file names no subsystems; reactions are grouped by the subsystem or pathway that their identifiers have in BiGG, VMH, KEGG or MetaCyc, so a group may be only a fragment of its pathway.

reaction | equation | compartment | EC | gene rule | PMID
myo-Inositol:NAD+ 2-oxidoreductase | myo-inositol + NAD(+) ⇌ 2,4,6/3,5-pentahydroxycyclohexanone + NADH | cytoplasm | 1.1.1.18 | AFUA_2G10240 | -
myo-Inositol:NAD+ 2-oxidoreductase | myo-inositol + NAD(+) ⇌ 2,4,6/3,5-pentahydroxycyclohexanone + NADH | mitochondrion | 1.1.1.18 | AFUA_2G10240 | -
succinyl-CoA:acetoacetate CoA-transferase | succinyl-CoA + acetoacetate → succinate + acetoacetyl-CoA | mitochondrion | 2.8.3.5 | AFUA_6G12250 or AFUA_3G04030 or AFUA_1G04120 | -

Subsystem: Central Metabolism